Pathway: Peroxisome - Helobdella robusta
KEGG pathway hro04146
Organism: Helobdella robusta (Eukaryotes > Animals > other Protostomes > Annelids)
Projected from a reference pathway through KEGG orthologs, so not all of it need apply to this organism.
Class: Cellular Processes > Transport and catabolism

Peroxisomes are essential organelles that play a key role in redox signalling and lipid homeostasis. They contribute to many crucial metabolic processes such as fatty acid oxidation, biosynthesis of ether lipids and free radical detoxification. The biogenesis of peroxisomes starts with the early peroxins PEX3, PEX16 and PEX19 and proceeds via several steps. The import of membrane proteins into peroxisomes needs PEX19 for recognition, targeting and insertion via docking at PEX3. Matrix proteins in the cytosol are recognized by peroxisomal targeting signals (PTS) and transported to the docking complex at the peroxisomal membrane. Peroxisomes' deficiencies lead to severe and often fatal inherited peroxisomal disorders (PD). PDs are usually classified in two groups. The first group is disorders of peroxisome biogenesis which include Zellweger syndrome, and the second group is single peroxisomal enzyme deficiencies.

Genes:
- HELRODRAFT_185649: hypothetical protein [K13335]
- HELRODRAFT_157080: hypothetical protein [K13336]
- HELRODRAFT_166500: hypothetical protein [K13337]
- HELRODRAFT_187814: hypothetical protein [K05677; EC 7.6.2.4]
- (ALD),: member 2 [EC:7.6.2.4]
- HELRODRAFT_162356: hypothetical protein [K13339; EC 3.6.4.-]
- HELRODRAFT_183274: hypothetical protein [K13342]
- HELRODRAFT_80635: hypothetical protein [K13342]
- HELRODRAFT_114111: hypothetical protein [K13344]
- HELRODRAFT_65397: hypothetical protein [K13345]
- HELRODRAFT_165589: hypothetical protein [K06664; EC 2.3.2.27, 2.3.2.36]
- HELRODRAFT_125752: hypothetical protein [K13348]
- HELRODRAFT_169468: hypothetical protein [K13348]
- HELRODRAFT_80158: hypothetical protein [K13348]
- HELRODRAFT_71941: hypothetical protein [K13350]
- HELRODRAFT_91533: hypothetical protein [K13353]
- HELRODRAFT_123629: hypothetical protein [K13354]
- HELRODRAFT_185000: hypothetical protein [K00477; EC 1.14.11.18]
- HELRODRAFT_114129: hypothetical protein [K00232; EC 1.3.3.6]
- HELRODRAFT_181936: hypothetical protein [K00232; EC 1.3.3.6]
- HELRODRAFT_189284: hypothetical protein [K00232; EC 1.3.3.6]
- HELRODRAFT_98504: hypothetical protein [K12405; EC 1.1.1.-, 4.2.1.107, 4.2.1.119]
- HELRODRAFT_181809: hypothetical protein [K08764; EC 2.3.1.176]
- HELRODRAFT_157486: hypothetical protein [K12663; EC 5.3.3.21]
- HELRODRAFT_194295: hypothetical protein [K05676; EC 7.6.2.4]
- HELRODRAFT_75595: hypothetical protein [K05678; EC 7.6.2.8]
- HELRODRAFT_110176: hypothetical protein [K01897; EC 6.2.1.3]
- HELRODRAFT_114357: hypothetical protein [K01897; EC 6.2.1.3]
- HELRODRAFT_190440: hypothetical protein [K01897; EC 6.2.1.3]
- HELRODRAFT_74895: hypothetical protein [K01897; EC 6.2.1.3]
- HELRODRAFT_110189: hypothetical protein [K13239; EC 5.3.3.8]
- HELRODRAFT_66947: hypothetical protein [K17879; EC 3.6.1.77]
- HELRODRAFT_82849: hypothetical protein [K03426; EC 3.6.1.22]
- HELRODRAFT_162420: hypothetical protein [K13355; EC 3.6.1.77]
- HELRODRAFT_177007: hypothetical protein [K11992; EC 3.1.2.27]
- HELRODRAFT_71793: hypothetical protein [K00649; EC 2.3.1.42]
- HELRODRAFT_185203: hypothetical protein [K00803; EC 2.5.1.26]
- HELRODRAFT_70906: hypothetical protein [K13356; EC 1.2.1.84]
- HELRODRAFT_72558: hypothetical protein [K13356; EC 1.2.1.84]
- HELRODRAFT_84823: hypothetical protein [K13356; EC 1.2.1.84]
- HELRODRAFT_73557: hypothetical protein [K00869; EC 2.7.1.36]
- HELRODRAFT_166571: hypothetical protein [K13273; EC 2.7.4.2]
- HELRODRAFT_156658: hypothetical protein [K00272; EC 1.4.3.1]
- HELRODRAFT_185481: hypothetical protein [K00272; EC 1.4.3.1]
- HELRODRAFT_114417: hypothetical protein [K00031; EC 1.1.1.42]
- HELRODRAFT_193324: hypothetical protein [K00031; EC 1.1.1.42]
- HELRODRAFT_185476: hypothetical protein [K01640; EC 4.1.3.4]
- HELRODRAFT_169012: hypothetical protein [K03781; EC 1.11.1.6]
- HELRODRAFT_185390: hypothetical protein [K03781; EC 1.11.1.6]
- HELRODRAFT_185836: hypothetical protein [K04565; EC 1.15.1.1]
- HELRODRAFT_78629: hypothetical protein [K04564; EC 1.15.1.1]
- HELRODRAFT_89336: hypothetical protein [K04564; EC 1.15.1.1]
- HELRODRAFT_67713: hypothetical protein [K13279; EC 1.11.1.24]
- HELRODRAFT_87059: hypothetical protein [K13299; EC 2.5.1.18]
- HELRODRAFT_110470: hypothetical protein [K00106; EC 1.17.1.4, 1.17.3.2]
- HELRODRAFT_77403: hypothetical protein [K00106; EC 1.17.1.4, 1.17.3.2]
- HELRODRAFT_185211: hypothetical protein [K11147; EC 1.1.-.-]
- HELRODRAFT_70909: hypothetical protein [K11147; EC 1.1.-.-]
